Pentose phosphate pathway in Brevibacillus antibioticus

Class: Carbohydrate degradation. Proteins placed by automatic annotation (unreviewed entries).

Sub-pathway: D-glyceraldehyde 3-phosphate and beta-D-fructose 6-phosphate from D-ribose 5-phosphate and D-xylulose 5-phosphate (non-oxidative stage)
Step 2 of 3: transaldolase (EC 2.2.1.2). Genes: fsa (E8L90_25580, A0A4U2YDK3)
  D-sedoheptulose 7-phosphate + D-glyceraldehyde 3-phosphate = D-erythrose 4-phosphate + beta-D-fructose 6-phosphate [RHEA:17053]

Sub-pathway: D-ribulose 5-phosphate from D-glucose 6-phosphate (oxidative stage)
Step 1 of 3: glucose-6-phosphate dehydrogenase (NADP(+)) (EC 1.1.1.49); glucose-6-phosphate dehydrogenase [NAD(P)(+)] (EC 1.1.1.363). Genes: zwf (E8L90_04480, A0A4U2Y2W6)
  D-glucose 6-phosphate + NADP(+) = 6-phospho-D-glucono-1,5-lactone + NADPH + H(+) [RHEA:15841]
